XMP biosynthesis via de novo pathway in Thermococcus cleftensis

Class: Purine metabolism. Proteins placed by automatic annotation (unreviewed entries).

Sub-pathway: XMP from IMP
Step 1 of 1: IMP dehydrogenase (EC 1.1.1.205). Genes: guaB (CL1_0803, I3ZTH4)
  IMP + NAD(+) + H2O = XMP + NADH + H(+) [RHEA:11708]
